HARS2: predicted functional interactions
Reactome functional interaction network. Organism: Homo sapiens.

- HARS2 has a predicted functional interaction (classifier score) with AARS2 (0.92), DARS1 (0.90), GARS1 (0.98), HARS1 (0.97), MARS1 (0.93), MRPL58 (0.91), MRPS7 (0.88), MTIF2 (0.89), NARS1 (0.91), SARS1 (0.96), SARS2 (0.99), TARS1 (0.90), TARS2 (0.93), TARS3 (0.92), TUFM (0.88).